heme b biosynthesis I (aerobic) in Chlorella ohadii
Subsystem of Chlorella Ohadii GEM (fayazsoleymani/c_ohadii_GEM), a genome-scale metabolic model of Chlorella ohadii. It holds 3 reactions and 8 genes.
The model file names no subsystems; reactions are grouped by the subsystem or pathway that their identifiers have in BiGG, VMH, KEGG or MetaCyc, so a group may be only a fragment of its pathway.

1. protoporphyrinogen IX oxidase;protoporphyrinogen oxidase (arm_PROTOPORGENOXI-RXN), EC 1.3.3.4
   3 oxygen [chloroplast] + protoporphyrinogen IX [chloroplast] -> pmet_PROTOPORGENOXI-RXN [0]
   Genes: KAI7846431.1 or KAI7846430.1

2. uroporphyrinogen decarboxylase;uroporphyrinogen-III decarboxylase;uroporphyrinogen III decarboxylase (arm_UROGENDECARBOX-RXN), EC 4.1.1.37
   4 H+ [thylakoidPlastid] + uroporphyrinogen-III [thylakoidPlastid] -> pmet_UROGENDECARBOX-RXN [0]
   Genes: KAI7842066.1 or KAI7842067.1 or KAI7840333.1

3. coproporphyrinogen III oxidase;coproporphyrinogen-III oxidase_thylakoidPlastid (arm_RXN0-1461), EC 1.3.3.3
   2 H+ [thylakoidPlastid] + oxygen [thylakoidPlastid] + coproporphyrinogen III [thylakoidPlastid] -> pmet_RXN0-1461 [0]
   Genes: KAI7837822.1 or KAI7840864.1 or KAI7842332.1